Organism: Segniliparus rotundus DSM 44985. Proteins placed by automatic annotation (unreviewed entries).

Sub-pathway: L-threonine from L-aspartate
Step 1 of 5: aspartate kinase (EC 2.7.2.4). Genes: Srot_2618 (D6ZC84)
  L-aspartate + ATP = 4-phospho-L-aspartate + ADP [RHEA:23776]
Step 2 of 5: aspartate-semialdehyde dehydrogenase (EC 1.2.1.11). Genes: asd (Srot_2620, D6ZC86)
  L-aspartate 4-semialdehyde + phosphate + NADP(+) = 4-phospho-L-aspartate + NADPH + H(+) [RHEA:24284]
Step 3 of 5: homoserine dehydrogenase (EC 1.1.1.3). Genes: Srot_0682 (D6ZDA0)
  L-homoserine + NAD(+) = L-aspartate 4-semialdehyde + NADH + H(+) [RHEA:15757]
  L-homoserine + NADP(+) = L-aspartate 4-semialdehyde + NADPH + H(+) [RHEA:15761]
Step 4 of 5: homoserine kinase (EC 2.7.1.39). Genes: thrB (Srot_0684, D6ZDA2)
  L-homoserine + ATP = O-phospho-L-homoserine + ADP + H(+) [RHEA:13985]
Step 5 of 5: threonine synthase (EC 4.2.3.1). Genes: Srot_0683 (D6ZDA1)
  O-phospho-L-homoserine + H2O = L-threonine + phosphate [RHEA:10840]

Pathway: L-threonine biosynthesis (amino-acid biosynthesis) in Segniliparus rotundus DSM 44985.
